Csa03g023700 targets
Camelina sativa, PlantRegMap

Method: promoter motif matches that lie in conserved elements or pass the FunTFBS conservation filter

Targets with a functional binding site (FunTFBS) (101):
Csa11g018600, Csa06g021600, Csa02g064310, Csa20g019120, Csa16g003990, Csa02g012810, Csa03g056280, Csa11g016670, Csa06g038670, Csa20g021380, Csa13g018520, Csa05g012500, Csa18g030690, Csa13g017690, Csa07g056650, Csa02g030810, Csa13g056220, Csa04g066080, Csa17g015250, Csa11g006360, Csa16g032050, Csa14g008700, Csa04g054600, Csa17g021890, Csa09g061240,
Csa16g052590, Csa17g001710, Csa07g040990, Csa11g092390, Csa16g036560, Csa12g008130, Csa04g062470, Csa03g056780, Csa07g030600, Csa10g051770, Csa17g014610, Csa11g069690, Csa13g015190, Csa14g018730, Csa19g005080, Csa14g026720, Csa03g051250, Csa06g027390, Csa17g020340, Csa01g038190, Csa17g013700, Csa17g021180, Csa05g002650, Csa02g057220, Csa02g062390,
Csa10g027650, Csa01g002160, Csa07g013670, Csa04g049540, Csa16g001850, Csa04g038310, Csa02g057230, Csa19g030940, Csa15g020670, Csa18g042310, Csa07g003980, Csa14g021330, Csa09g062020, Csa14g009680, Csa01g002590, Csa06g053030, Csa07g003970, Csa04g039860, Csa05g030070, Csa18g030680, Csa00511s180, Csa02g001770, Csa17g019320, Csa15g002230, Csa05g018030,
Csa06g047610, Csa16g038290, Csa09g005770, Csa06g023410, Csa14g011580, Csa12g026280, Csa19g005340, Csa08g053380, Csa15g026860, Csa10g006730, Csa16g028530, Csa16g038300, Csa08g047380, Csa09g093250, Csa03g060070, Csa03g013500, Csa15g002660, Csa07g037320, Csa05g084910, Csa05g001580, Csa11g016660, Csa02g064290, Csa18g039830, Csa09g071730, Csa07g011660,
Csa04g065600
